Biotin biosynthesis in Maribius THAF1

Genome GCF_009363795.1 (Alphaproteobacteria); 5 of 8 orthologous groups present.

- UbiE, Ubiquinone/menaquinone biosynthesis C-methylase UbiE/MenG (COG2226): FIU81_RS16245 (WP_124110055.1, 250 aa)
- CypX, Cytochrome P450 (COG2124; EC 1.14.14.46): FIU81_RS09275 (WP_124111812.1, 457 aa)
  a C2-C8-saturated long-chain fatty acyl-[ACP] + 2 reduced [flavodoxin] + 3 O2 = 6-carboxyhexanoyl-[ACP] + a fatty aldehyde + 2 oxidized [flavodoxin] + 3 H2O + 3 H(+)
- BioF, 7-keto-8-aminopelargonate synthetase (COG0156; EC 2.3.1.47): FIU81_RS09505 (WP_124111768.1, 407 aa), FIU81_RS09985 (WP_124111678.1, 407 aa), FIU81_RS16055 (WP_124110089.1, 403 aa)
  6-carboxyhexanoyl-[ACP] + L-alanine + H(+) = (8S)-8-amino-7-oxononanoate + holo-[ACP] + CO2
- BioA, Adenosylmethionine-8-amino-7-oxononanoate aminotransferase (COG0161; EC 2.6.1.62): FIU81_RS05440 (WP_124112560.1, 441 aa), FIU81_RS12155 (WP_124111347.1, 456 aa), FIU81_RS15165 (WP_124110763.1, 426 aa)
  (8S)-8-amino-7-oxononanoate + S-adenosyl-L-methionine = S-adenosyl-4-methylsulfanyl-2-oxobutanoate + (7R,8S)-7,8-diammoniononanoate
- BirA2, Biotin-protein ligase (COG0340; EC 6.3.4.15): FIU81_RS06575 (WP_124112764.1, 245 aa)
  biotin + L-lysyl-[protein] + ATP = N(6)-biotinyl-L-lysyl-[protein] + AMP + diphosphate + H(+)
Not found in this genome: BioW (COG1424), BioD (COG0132), BioB (COG0502)
